Organism: Ramazzottius varieornatus. Proteins placed by automatic annotation (unreviewed entries).

Other members. Genes: RvY_04824-1 (RvY_04824, A0A1D1USY0), RvY_04825-1 (RvY_04825, A0A1D1UZJ5), RvY_10410-1 (RvY_10410, A0A1D1VER7)

Pathway: protein neddylation (protein modification) in Ramazzottius varieornatus.
